Inorganic Ion Transport and Metabolism in Paenibacillus assamensis DSM 18201
Subsystem of EMBL GEMs Paenibacillus assamensis DSM 18201, a genome-scale metabolic model of Paenibacillus assamensis DSM 18201. It holds 32 reactions and 21 genes.
The model file names no subsystems; reactions are grouped by the subsystem or pathway that their identifiers have in BiGG, VMH, KEGG or MetaCyc, so a group may be only a fragment of its pathway.

reaction | equation | compartment | EC | gene rule | PMID
Chloride transport out via proton antiport (2:1) (periplasm) | H+ [cytosol] + 2 Chloride [periplasm] => 2 Chloride [cytosol] + H+ [periplasm] | several | - | WP_028594227.1 | -
Cuprous Oxidase (Cu+1) | 4 Cu+ + 4 H+ + O2 => 4 Cu2+ + 2 H2O | periplasm | 1.16.3 | WP_028595294.1 or WP_028596793.1 | -
Copper transport in via permease (no H+) | Cu2+ [periplasm] => Cu2+ [cytosol] | several | - | WP_028593901.1 | -
Glycosyl transferase | Enterochelin + UDPglucose => H+ + UDP + Enterobactin monoglycosylated | cytosol | - | WP_051217172.1 | -
Glycosyl transferase | UDPglucose + Enterobactin monoglycosylated => H+ + UDP + Salmochelin-S4 | cytosol | - | WP_051217172.1 | -
FMNH2-dependent monooxygenase | Reduced FMN + Isethionic acid + O2 => FMN + Glycolaldehyde + H+ + H2O + Sulfite | cytosol | 1.14.14.5 | WP_028593935.1 | -
FMNH2-dependent monooxygenase (methanesulfonate) | Reduced FMN + Methanesulfonate + O2 => Formaldehyde + FMN + H+ + H2O + Sulfite | cytosol | 1.14.14.5 | WP_028593935.1 | -
FMNH2-dependent monooxygenase (ethanesulfonate) | Ethanesulfonate + Reduced FMN + O2 => Acetaldehyde + FMN + H+ + H2O + Sulfite | cytosol | - | WP_028593935.1 | -
FMNH2-dependent monooxygenase (butanesulfonate) | Butanesulfonate + Reduced FMN + O2 => Butanal + FMN + H+ + H2O + Sulfite | cytosol | 1.14.14.5 | WP_028593935.1 | -
FMNH2-dependent monooxygenase (sulfoacetate) | Reduced FMN + O2 + Sulfoacetate => FMN + Glyoxylate + H+ + H2O + Sulfite | cytosol | - | WP_028593935.1 | -
Iron (II) transport via ABC system (periplasm) | ATP [cytosol] + H2O [cytosol] + Fe2+ [periplasm] => ADP [cytosol] + Fe2+ [cytosol] + H+ [cytosol] + Phosphate [cytosol] | several | - | WP_028596385.1 | -
Iron (+2) transport in via permease (no H+) | Fe2+ [periplasm] => Fe2+ [cytosol] | several | - | WP_028593901.1 | -
Ferroxidase | 4 Fe2+ + 4 H+ + O2 => 4 Fe3+ + 2 H2O | periplasm | 1.16.3.1 | WP_028595294.1 or WP_028596793.1 | -
Iron (III) transport via ABC system (periplasm to cytoplasm) | ATP [cytosol] + H2O [cytosol] + Fe3+ [periplasm] => ADP [cytosol] + Fe3+ [cytosol] + H+ [cytosol] + Phosphate [cytosol] | several | 3.6.3.30 | WP_028596514.1 and WP_028596516.1 and WP_036605597.1 | -
Magnesium (Mg+2) ABC transporter (ubtake, periplasm) | ATP [cytosol] + H2O [cytosol] + Magnesium [periplasm] => ADP [cytosol] + H+ [cytosol] + Magnesium [cytosol] + Phosphate [cytosol] | several | 3.6.3.2 | WP_028594090.1 or WP_036604926.1 | -
Molybdate transport via ABC system (periplasm) | ATP [cytosol] + H2O [cytosol] + Molybdate [periplasm] => ADP [cytosol] + H+ [cytosol] + Molybdate [cytosol] + Phosphate [cytosol] | several | 3.6.3.29 | (WP_028593157.1 and WP_028593159.1 and WP_051217131.1) or (WP_028593157.1 and WP_028594177.1 and WP_036604849.1 and WP_051217321.1) | -
Ammonia reversible transport (periplasm) | Ammonium [periplasm] <=> Ammonium [cytosol] | several | - | none (spontaneous) | -
Nickle (Ni+2) transport out via proton antiport (periplasm) | Nickel [cytosol] + H+ [periplasm] => H+ [cytosol] + Nickel [periplasm] | several | - | WP_036604778.1 | -
O2 transport via diffusion (periplasm) | O2 [periplasm] <=> O2 [cytosol] | several | - | none (spontaneous) | -
Salmochelin S4 transport secretion periplasm | H+ [periplasm] + Salmochelin-S4 [periplasm] => H+ [cytosol] + Salmochelin-S4 [extracellular space] | several | - | - | -
Sulfate transport via ABC system (periplasm) | ATP [cytosol] + H2O [cytosol] + Sulfate [periplasm] => ADP [cytosol] + H+ [cytosol] + Phosphate [cytosol] + Sulfate [cytosol] | several | 3.6.3.25 | (WP_028593157.1 and WP_028593159.1 and WP_051217131.1) or (WP_028593156.1 and WP_028593157.1 and WP_028593159.1 and WP_051217131.1) or (WP_028593157.1 and WP_028594177.1 and WP_036604849.1 and WP_051217321.1) | -
Thiosulfate transport via ABC system (periplasm) | ATP [cytosol] + H2O [cytosol] + Thiosulfate [periplasm] => ADP [cytosol] + H+ [cytosol] + Phosphate [cytosol] + Thiosulfate [cytosol] | several | 3.6.3.25 | (WP_028593157.1 and WP_028593159.1 and WP_051217131.1) or (WP_028593157.1 and WP_028594177.1 and WP_036604849.1 and WP_051217321.1) | -
Cadmium (Cd+2) transport out via proton antiport (periplasm) | Cadmium [cytosol] + H+ [periplasm] => H+ [cytosol] + Cadmium [periplasm] | several | - | WP_036604778.1 | -
Cadmium (+2) transport in via permease (no H+) | Cadmium [periplasm] => Cadmium [cytosol] | several | - | WP_028593901.1 | -
Cobalt (Co+2) transport out via proton antiport (periplasm) | Co2+ [cytosol] + H+ [periplasm] => H+ [cytosol] + Co2+ [periplasm] | several | - | WP_036604778.1 | -
Cobalt transport in via permease (no H+) | Co2+ [periplasm] => Co2+ [cytosol] | several | - | WP_028593901.1 | -
Manganese (Mn+2) transport out via proton antiport (periplasm) | Mn2+ [cytosol] + H+ [periplasm] => H+ [cytosol] + Mn2+ [periplasm] | several | - | WP_036604778.1 | -
Manganese transport in via permease (no H+) | Mn2+ [periplasm] => Mn2+ [cytosol] | several | - | WP_028593901.1 | -
Nitrite transport in via proton symport, reversible (periplasm) | H+ [periplasm] + Nitrite [periplasm] <=> H+ [cytosol] + Nitrite [cytosol] | several | - | WP_028594815.1 | -
Nitrate transport in via nitrite antiport (periplasm) | Nitrite [cytosol] + Nitrate [periplasm] => Nitrate [cytosol] + Nitrite [periplasm] | several | - | - | -
Zinc (Zn+2) transport out via proton antiport (periplasm) | Zinc [cytosol] + H+ [periplasm] => H+ [cytosol] + Zinc [periplasm] | several | - | WP_036604778.1 | -
Zinc transport in via permease (no H+) | Zinc [periplasm] => Zinc [cytosol] | several | - | WP_028593901.1 | -